Base excision repair - Fodinisporobacter ferrooxydans
KEGG pathway ffe03410
Organism: Fodinisporobacter ferrooxydans (Prokaryotes > Bacteria > Bacilli > Fodinisporobacter)
The steps and any description are KEGG's general ones. This genome's genes are matched to them by orthology.
Only part of this genome's gene assignments is listed here.
Class: Genetic Information Processing > Replication and repair

Base excision repair (BER) is the predominant DNA damage repair pathway for the processing of small base lesions, derived from oxidation and alkylation damages. BER is normally defined as DNA repair initiated by lesion-specific DNA glycosylases and completed by either of the two sub-pathways: short-patch BER where only one nucleotide is replaced and long-patch BER where 2-13 nucleotides are replaced. Each sub-pathway of BER relies on the formation of protein complexes that assemble at the site of the DNA lesion and facilitate repair in a coordinated fashion. This process of complex formation appears to provide an increase in specificity and efficiency to the BER pathway, thereby facilitating the maintenance of genome integrity by preventing the accumulation of highly toxic repair intermediates.

Genes:
- xth (LSG31_02940): exodeoxyribonuclease III [K01142; EC 3.1.11.2]
- ligA (LSG31_08815): DNA ligase (NAD+) [K01972; EC 6.5.1.2]
- polA (LSG31_11160): DNA polymerase I [K02335; EC 2.7.7.7]
- mutY (LSG31_02020): A/G-specific adenine glycosylase [K03575; EC 3.2.2.31]
- recJ (LSG31_11560): single-stranded-DNA-specific exonuclease [K07462; EC 3.1.-.-]
- mutM (LSG31_11165): formamidopyrimidine-DNA glycosylase [K10563; EC 3.2.2.23, 4.2.99.18]
- nth (LSG31_00860): endonuclease III [K10773; EC 3.2.2.-, 4.2.99.18]
